L-methionine biosynthesis via salvage pathway in Actinomyces glycerinitolerans

Class: Amino-acid biosynthesis. Proteins placed by automatic annotation (unreviewed entries).

Other members. Genes: ACGLYG10_2920 (A0A1M4S353)
